Complex: Predicted complex ALX3-PRRX1
Organism: Homo sapiens
Complex Portal accession: CPX-19936

Components:
- ALX3 (Homeobox protein aristaless-like 3, UniProt O95076)
- PRRX1 (Paired mesoderm homeobox protein 1, UniProt P54821)

hu.MAP: huMAP3_05253.1
Evidence: machine learning method evidence used in automatic assertion (ECO:0008004)